Organism: Glycine max
Source: MapMan bin assignment (PLAZA 5.0)

Protein (36):
Glyma.12G049550, Glyma.12G134900, Glyma.17G114400, LOC100775232, LOC100776049, LOC100777799, LOC100778662, LOC100778830, LOC100780720, LOC100782008, LOC100784538, LOC100785217, LOC100785695, LOC100785775, LOC100786900, LOC100789579, LOC100789903, LOC100790955, LOC100791150, LOC100792187, LOC100793557, LOC100796204, LOC100803563, LOC100804947, LOC100804956,
LOC100805808, LOC100805928, LOC100809001, LOC100809869, LOC100810054, LOC100811679, LOC100812967, LOC100814360, LOC100816501, LOC100818700, LOC100819281

MapMan bin: Vesicle trafficking > post-Golgi trafficking > vesicle tethering > RAB-GTPase activation
Identifier: 22.3.4.2
Parent bin: Vesicle trafficking > post-Golgi trafficking > vesicle tethering
Child terms with annotated genes: Vesicle trafficking > post-Golgi trafficking > vesicle tethering > RAB-GTPase activation > RAB-GTPase-activating protein (RAB-GAP) (36)
